Non-homologous end-joining - Pseudomonas monsensis
KEGG pathway pmoe03450
Organism: Pseudomonas monsensis (Prokaryotes > Bacteria > other Gammaproteobacteria > Pseudomonas)
The steps and any description are KEGG's general ones. This genome's genes are matched to them by orthology.
Class: Genetic Information Processing > Replication and repair

[Genes]
- HV782_015690: Ku protein [K10979]
- ligD (HV782_011800): DNA ligase D [K01971; EC 6.5.1.1]
